Pathway: Purine metabolism - Botrytis cinerea (gray mold)
KEGG pathway bfu00230
Organism: Botrytis cinerea (gray mold) (Eukaryotes > Fungi > Ascomycetes > Leotiomycetes)
Projected from a reference pathway through KEGG orthologs, so not all of it need apply to this organism.
Class: Metabolism > Nucleotide metabolism

De novo purine biosynthesis, PRPP + glutamine => IMP (module M00048, complete in this genome)
1. 5-Phospho-alpha-D-ribose 1-diphosphate + L-Glutamine => 5-Phosphoribosylamine. 5-Phosphoribosylamine + Diphosphate + L-Glutamate <=> L-Glutamine + 5-Phospho-alpha-D-ribose 1-diphosphate + H2O (R01072, EC 2.4.2.14). Catalysed by amidophosphoribosyltransferase: Bcade4 (BCIN_09g03710).
2. 5-Phosphoribosylamine => 5'-Phosphoribosylglycinamide. ATP + 5-Phosphoribosylamine + Glycine <=> ADP + Orthophosphate + 5'-Phosphoribosylglycinamide (R04144, EC 6.3.4.13). Catalysed by phosphoribosylamine--glycine ligase / phosphoribosylformylglycinamidine cyclo-ligase: Bcade5 (BCIN_03g05340).
3. 5'-Phosphoribosylglycinamide => 5'-Phosphoribosyl-N-formylglycinamide. 10-Formyltetrahydrofolate + 5'-Phosphoribosylglycinamide <=> Tetrahydrofolate + 5'-Phosphoribosyl-N-formylglycinamide (R04325, EC 2.1.2.2). Catalysed by phosphoribosylglycinamide formyltransferase: Bcade8 (BCIN_01g08280).
4. 5'-Phosphoribosyl-N-formylglycinamide => 2-(Formamido)-N1-(5'-phosphoribosyl)acetamidine. ATP + 5'-Phosphoribosyl-N-formylglycinamide + L-Glutamine + H2O <=> ADP + Orthophosphate + 2-(Formamido)-N1-(5'-phosphoribosyl)acetamidine + L-Glutamate (R04463, EC 6.3.5.3). Catalysed by phosphoribosylformylglycinamidine synthase: Bcade6 (BCIN_02g01760).
5. 2-(Formamido)-N1-(5'-phosphoribosyl)acetamidine => Aminoimidazole ribotide. ATP + 2-(Formamido)-N1-(5'-phosphoribosyl)acetamidine <=> ADP + Orthophosphate + Aminoimidazole ribotide (R04208, EC 6.3.3.1). Catalysed by phosphoribosylamine--glycine ligase / phosphoribosylformylglycinamidine cyclo-ligase: Bcade5.
6. Aminoimidazole ribotide => 5-Carboxyamino-1-(5-phospho-D-ribosyl)imidazole. Reaction R07404. No gene is listed for this step.
7. 5-Carboxyamino-1-(5-phospho-D-ribosyl)imidazole <=> 1-(5-Phospho-D-ribosyl)-5-amino-4-imidazolecarboxylate. Reaction R07405. No gene is listed for this step.
- Alternative to steps 6-7: Aminoimidazole ribotide <=> 1-(5-Phospho-D-ribosyl)-5-amino-4-imidazolecarboxylate. 1-(5-Phospho-D-ribosyl)-5-amino-4-imidazolecarboxylate <=> Aminoimidazole ribotide + CO2 (R04209, EC 4.1.1.21). Catalysed by phosphoribosylaminoimidazole carboxylase: Bcade2 (BCIN_07g01690).
8. 1-(5-Phospho-D-ribosyl)-5-amino-4-imidazolecarboxylate <=> 1-(5'-Phosphoribosyl)-5-amino-4-(N-succinocarboxamide)-imidazole. ATP + 1-(5-Phospho-D-ribosyl)-5-amino-4-imidazolecarboxylate + L-Aspartate <=> ADP + Orthophosphate + 1-(5'-Phosphoribosyl)-5-amino-4-(N-succinocarboxamide)-imidazole (R04591, EC 6.3.2.6). Catalysed by phosphoribosylaminoimidazole-succinocarboxamide synthase: Bcade1 (BCIN_01g02090).
9. 1-(5'-Phosphoribosyl)-5-amino-4-(N-succinocarboxamide)-imidazole <=> 1-(5'-Phosphoribosyl)-5-amino-4-imidazolecarboxamide. 1-(5'-Phosphoribosyl)-5-amino-4-(N-succinocarboxamide)-imidazole <=> Fumarate + 1-(5'-Phosphoribosyl)-5-amino-4-imidazolecarboxamide (R04559, EC 4.3.2.2). Catalysed by adenylosuccinate lyase: BCIN_13g03880.
10. 1-(5'-Phosphoribosyl)-5-amino-4-imidazolecarboxamide => 1-(5'-Phosphoribosyl)-5-formamido-4-imidazolecarboxamide. 10-Formyltetrahydrofolate + 1-(5'-Phosphoribosyl)-5-amino-4-imidazolecarboxamide <=> Tetrahydrofolate + 1-(5'-Phosphoribosyl)-5-formamido-4-imidazolecarboxamide (R04560, EC 2.1.2.3). Catalysed by phosphoribosylaminoimidazolecarboxamide formyltransferase / IMP cyclohydrolase: BCIN_01g09580.
11. 1-(5'-Phosphoribosyl)-5-formamido-4-imidazolecarboxamide <=> IMP. IMP + H2O <=> 1-(5'-Phosphoribosyl)-5-formamido-4-imidazolecarboxamide (R01127, EC 3.5.4.10). Catalysed by phosphoribosylaminoimidazolecarboxamide formyltransferase / IMP cyclohydrolase: BCIN_01g09580.

Adenine ribonucleotide biosynthesis, IMP => ADP,ATP (module M00049, complete in this genome)
1. IMP => N6-(1,2-Dicarboxyethyl)-AMP. GTP + IMP + L-Aspartate <=> GDP + Orthophosphate + N6-(1,2-Dicarboxyethyl)-AMP (R01135, EC 6.3.4.4). Catalysed by adenylosuccinate synthase: BCIN_09g02210.
2. N6-(1,2-Dicarboxyethyl)-AMP => AMP. N6-(1,2-Dicarboxyethyl)-AMP <=> Fumarate + AMP (R01083, EC 4.3.2.2). Catalysed by adenylosuccinate lyase: BCIN_13g03880.
3. AMP <=> ADP. ATP + AMP <=> 2 ADP (R00127, EC 2.7.4.3). Catalysed by adenylate kinase: Bcadk1 (BCIN_02g02610); adenylate kinase: Bcfap7 (BCIN_03g06050). Alternatively: Nucleoside triphosphate + AMP <=> NDP + ADP (R00333, EC 2.7.4.10). Catalysed by nucleoside-triphosphate--adenylate kinase: BCIN_05g03250.
4. ADP <=> ATP. ATP + NDP <=> ADP + Nucleoside triphosphate (R00331, EC 2.7.4.6). Catalysed by nucleoside-diphosphate kinase: Bcynk1 (BCIN_02g01060).

Guanine ribonucleotide biosynthesis, IMP => GDP,GTP (module M00050, complete in this genome)
1. IMP => Xanthosine 5'-phosphate. IMP + NAD+ + H2O <=> Xanthosine 5'-phosphate + NADH + H+ (R01130, EC 1.1.1.205). Catalysed by IMP dehydrogenase: BCIN_05g08280.
2. Xanthosine 5'-phosphate => GMP. ATP + Xanthosine 5'-phosphate + Ammonia <=> AMP + Diphosphate + GMP (R01230, EC 6.3.5.2). Catalysed by GMP synthase (glutamine-hydrolysing): Bcgua1 (BCIN_12g00190). Alternatively: ATP + Xanthosine 5'-phosphate + L-Glutamine + H2O <=> AMP + Diphosphate + GMP + L-Glutamate (R01231, EC 6.3.5.2). Catalysed by GMP synthase (glutamine-hydrolysing): Bcgua1.
3. GMP <=> GDP. ATP + GMP <=> ADP + GDP (R00332, EC 2.7.4.8). Catalysed by guanylate kinase: Bcguk1 (BCIN_04g05910).
4. GDP <=> GTP. ATP + GDP <=> ADP + GTP (R00330, EC 2.7.4.6). Catalysed by nucleoside-diphosphate kinase: Bcynk1.

Deoxyribonucleotide biosynthesis, ADP/GDP/CDP/UDP => dATP/dGTP/dCTP/dUTP (module M00053, complete in this genome)
1. ADP => dADP. dADP + Thioredoxin disulfide + H2O <=> Thioredoxin + ADP (R02017, EC 1.17.4.1). Catalysed by ribonucleoside-diphosphate reductase subunit M1: BCIN_04g06740; ribonucleoside-diphosphate reductase subunit M2: BCIN_08g01360.
2. dADP <=> dATP. ATP + dADP <=> ADP + dATP (R01137, EC 2.7.4.6). Catalysed by nucleoside-diphosphate kinase: Bcynk1.
3. New starting compound: GDP => dGDP. dGDP + Thioredoxin disulfide + H2O <=> GDP + Thioredoxin (R02019, EC 1.17.4.1). Catalysed by ribonucleoside-diphosphate reductase subunit M1: BCIN_04g06740; ribonucleoside-diphosphate reductase subunit M2: BCIN_08g01360.
4. dGDP <=> dGTP. ATP + dGDP <=> ADP + dGTP (R01857, EC 2.7.4.6). Catalysed by nucleoside-diphosphate kinase: Bcynk1.
5. New starting compound: CDP => dCDP. dCDP + Thioredoxin disulfide + H2O <=> Thioredoxin + CDP (R02024, EC 1.17.4.1). Catalysed by ribonucleoside-diphosphate reductase subunit M1: BCIN_04g06740; ribonucleoside-diphosphate reductase subunit M2: BCIN_08g01360.
6. dCDP => dCTP. ATP + dCDP <=> ADP + dCTP (R02326, EC 2.7.4.6). Catalysed by nucleoside-diphosphate kinase: Bcynk1.
7. New starting compound: UDP => dUDP. dUDP + Thioredoxin disulfide + H2O <=> Thioredoxin + UDP (R02018, EC 1.17.4.1). Catalysed by ribonucleoside-diphosphate reductase subunit M1: BCIN_04g06740; ribonucleoside-diphosphate reductase subunit M2: BCIN_08g01360.
8. dUDP => dUTP. ATP + dUDP <=> ADP + dUTP (R02331, EC 2.7.4.6). Catalysed by nucleoside-diphosphate kinase: Bcynk1.

Adenine ribonucleotide degradation, AMP => Urate (module M00958, partly present)
1. AMP => IMP. AMP + H2O <=> IMP + Ammonia (R00181, EC 3.5.4.6). Catalysed by AMP deaminase: Bcamd1 (BCIN_15g02510).
2. IMP => Inosine. IMP + H2O <=> Inosine + Orthophosphate (R01126, EC 3.1.3.99, 3.1.3.-). Catalysed by IMP and pyridine-specific 5'-nucleotidase: Bcisn1 (BCIN_08g04420).
3. From the substrate of step 1: AMP => Adenosine. Reaction R00183. No gene is listed for this step.
4. Adenosine => Inosine. Adenosine + H2O <=> Inosine + Ammonia (R01560, EC 3.5.4.4). Catalysed by adenosine deaminase CECR1: BCIN_14g01540, BCIN_02g03040, BCIN_03g04890.
5. Inosine <=> Hypoxanthine. Reaction R01863. No gene is listed for this step.
6. Hypoxanthine => Xanthine. Hypoxanthine + NAD+ + H2O <=> Xanthine + NADH + H+ (R01768, EC 1.17.1.4). Catalysed by xanthine dehydrogenase/oxidase: BCIN_12g02310, BCIN_14g05060. Alternatively: Hypoxanthine + Oxygen + H2O <=> Xanthine + Hydrogen peroxide (R01769, EC 1.17.3.2). Catalysed by xanthine dehydrogenase/oxidase: BCIN_12g02310, BCIN_14g05060.
7. Xanthine => Urate. Xanthine + NAD+ + H2O <=> Urate + NADH + H+ (R02103, EC 1.17.1.4). Catalysed by xanthine dehydrogenase/oxidase: BCIN_12g02310, BCIN_14g05060. Alternatively: Xanthine + H2O + Oxygen <=> Urate + Hydrogen peroxide (R02107, EC 1.17.3.2). Catalysed by xanthine dehydrogenase/oxidase: BCIN_12g02310, BCIN_14g05060.

Purine degradation, xanthine => urea (module M00546, partly present)
1. Xanthine => Urate. Reaction R02103 (BCIN_12g02310, BCIN_14g05060), as in step 7 of module M00958. Alternatively: Reaction R02107 (BCIN_12g02310, BCIN_14g05060), as in step 7 of module M00958.
2. Urate => 5-Hydroxyisourate. Urate + Oxygen + H2O <=> 5-Hydroxyisourate + Hydrogen peroxide (R02106, EC 1.7.3.3). Catalysed by urate oxidase: BCIN_03g06830.
3. 5-Hydroxyisourate => 5-Hydroxy-2-oxo-4-ureido-2,5-dihydro-1H-imidazole-5-carboxylate. 5-Hydroxyisourate + H2O <=> 5-Hydroxy-2-oxo-4-ureido-2,5-dihydro-1H-imidazole-5-carboxylate (R06601, EC 3.5.2.17). Catalysed by 5-hydroxyisourate hydrolase: BCIN_09g00130.
4. 5-Hydroxy-2-oxo-4-ureido-2,5-dihydro-1H-imidazole-5-carboxylate => (S)-Allantoin. Reaction R06604. No gene is listed for this step.
5. (S)-Allantoin <=> Allantoate. (S)-Allantoin + H2O <=> Allantoate (R02425, EC 3.5.2.5). Catalysed by allantoinase: Bcdal1 (BCIN_02g05740).
6. Allantoate <=> Urea. Allantoate + H2O <=> (S)-Ureidoglycolate + Urea (R02422, EC 3.5.3.4). Catalysed by allantoicase: Bcdal2 (BCIN_05g00650).

Further reactions
- Guanine => Xanthine. Guanine + H2O <=> Xanthine + Ammonia (R01676, EC 3.5.4.3). Catalysed by guanine deaminase: BCIN_11g05740, BCIN_01g00650.
- D-Ribose 5-phosphate => 5-Phospho-alpha-D-ribose 1-diphosphate. ATP + D-Ribose 5-phosphate <=> AMP + 5-Phospho-alpha-D-ribose 1-diphosphate (R01049, EC 2.7.6.1). Catalysed by ribose-phosphate pyrophosphokinase: BCIN_04g05060, Bcprs5 (BCIN_05g05580), Bcprs1 (BCIN_06g00790).
- 1-(5'-Phosphoribosyl)-5-amino-4-imidazolecarboxamide <=> 5-Amino-4-imidazolecarboxyamide. 1-(5'-Phosphoribosyl)-5-amino-4-imidazolecarboxamide + Diphosphate <=> 5-Amino-4-imidazolecarboxyamide + 5-Phospho-alpha-D-ribose 1-diphosphate (R04378, EC 2.4.2.7). Catalysed by adenine phosphoribosyltransferase: BCIN_05g00480.
- Adenine => Hypoxanthine. Adenine + H2O <=> Hypoxanthine + Ammonia (R01244, EC 3.5.4.2). Catalysed by adenine deaminase: Bcaah1 (BCIN_03g00860).
- dAMP <=> dADP. ATP + dAMP <=> ADP + dADP (R01547, EC 2.7.4.3). Catalysed by adenylate kinase: Bcadk1; adenylate kinase: Bcfap7.
- dAMP <=> Deoxyadenosine. dAMP + H2O <=> Deoxyadenosine + Orthophosphate (R02088, EC 3.1.3.89). Catalysed by 5'-deoxynucleotidase: BCIN_15g04370.
- Deoxyadenosine => Deoxyinosine. Deoxyadenosine + H2O <=> Deoxyinosine + Ammonia (R02556, EC 3.5.4.4). Catalysed by adenosine deaminase CECR1: BCIN_14g01540, BCIN_02g03040, BCIN_03g04890.
- Adenine => 8-Hydroxyadenine. Adenine + NAD+ + H2O <=> 8-Hydroxyadenine + NADH + H+ (R12987, EC 1.17.1.4). Catalysed by xanthine dehydrogenase/oxidase: BCIN_12g02310, BCIN_14g05060.
- 8-Hydroxyadenine => 2,8-Dihydroxyadenine. 8-Hydroxyadenine + NAD+ + H2O <=> 2,8-Dihydroxyadenine + NADH + H+ (R12988, EC 1.17.1.4). Catalysed by xanthine dehydrogenase/oxidase: BCIN_12g02310, BCIN_14g05060.
- 8-Hydroxyadenine => 2,8-Dihydroxyadenine. 8-Hydroxyadenine + H2O + Oxygen <=> 2,8-Dihydroxyadenine + Hydrogen peroxide (R12990, EC 1.17.3.2). Catalysed by xanthine dehydrogenase/oxidase: BCIN_12g02310, BCIN_14g05060.
- Adenine => 8-Hydroxyadenine. Adenine + H2O + Oxygen <=> 8-Hydroxyadenine + Hydrogen peroxide (R12989, EC 1.17.3.2). Catalysed by xanthine dehydrogenase/oxidase: BCIN_12g02310, BCIN_14g05060.
- AMP <=> Adenine. AMP + Diphosphate <=> Adenine + 5-Phospho-alpha-D-ribose 1-diphosphate (R00190, EC 2.4.2.7). Catalysed by adenine phosphoribosyltransferase: BCIN_05g00480.
- Adenosine <=> AMP. ATP + Adenosine <=> ADP + AMP (R00185, EC 2.7.1.20). Catalysed by adenosine kinase: Bcado1 (BCIN_03g02520).
- (S)-Ureidoglycolate <=> Urea + Glyoxylate. (S)-Ureidoglycolate <=> Glyoxylate + Urea (R00776, EC 4.3.2.3). Catalysed by ureidoglycolate lyase: Bcdal3 (BCIN_10g04410).
- Urea => HCO3- + Ammonia. Urea + 2 H2O <=> HCO3- + 2 Ammonia (R13420, EC 3.5.1.5). Catalysed by urease: BCIN_05g01810.
- ADP => AMP. ADP + H2O <=> AMP + Orthophosphate (R00122, EC 3.6.1.5). Catalysed by Golgi apyrase: BCIN_12g02700.
- ADP => P1,P4-Bis(5'-adenosyl)tetraphosphate. ADP + ATP <=> Orthophosphate + P1,P4-Bis(5'-adenosyl)tetraphosphate (R00126, EC 2.7.7.53). Catalysed by sulfate adenylyltransferase (ADP) / ATP adenylyltransferase: BCIN_10g01090.
- P1,P4-Bis(5'-adenosyl)tetraphosphate => ATP. P1,P4-Bis(5'-adenosyl)tetraphosphate + H2O <=> ATP + AMP (R00184, EC 3.6.1.17). Catalysed by bis(5'-nucleosidyl)-tetraphosphatase: BCIN_13g02790.
- ATP => ADP. ATP + H2O <=> ADP + Orthophosphate (R00086, EC 3.6.1.5). Catalysed by Golgi apyrase: BCIN_12g02700.
- ATP => 3',5'-Cyclic AMP. ATP <=> 3',5'-Cyclic AMP + Diphosphate (R00089, EC 4.6.1.1). Catalysed by adenylate cyclase: bac (BCIN_15g02590).
- 3',5'-Cyclic AMP => AMP. 3',5'-Cyclic AMP + H2O <=> AMP (R00191, EC 3.1.4.17). Catalysed by 3',5'-cyclic-nucleotide phosphodiesterase: Bcpde2 (BCIN_08g00550).
- GDP => GMP. GDP + H2O <=> GMP + Orthophosphate (R00328, EC 3.6.1.5). Catalysed by Golgi apyrase: BCIN_12g02700.
- dGTP => dGMP. dGTP + H2O <=> dGMP + Diphosphate (R01855, EC 3.6.1.-). Catalysed by XTP/dITP diphosphohydrolase: Bcham1 (BCIN_03g06060).
- dGMP <=> Deoxyguanosine. dGMP + H2O <=> Deoxyguanosine + Orthophosphate (R01968, EC 3.1.3.89). Catalysed by 5'-deoxynucleotidase: BCIN_15g04370.
- dGMP <=> dGDP. ATP + dGMP <=> ADP + dGDP (R02090, EC 2.7.4.8). Catalysed by guanylate kinase: Bcguk1.
- N6-Succino-2-amino-2'-deoxyadenylate => dZMP. N6-Succino-2-amino-2'-deoxyadenylate <=> dZMP + Fumarate (R12851, EC 4.3.2.2). Catalysed by adenylosuccinate lyase: BCIN_13g03880.
- dZMP => dZDP. dZMP + ATP <=> dZDP + ADP (R12852, EC 2.7.4.8). Catalysed by guanylate kinase: Bcguk1.
- dZDP => dZTP. dZDP + ATP <=> dZTP + ADP (R12853, EC 2.7.4.6). Catalysed by nucleoside-diphosphate kinase: Bcynk1.
- GTP => GDP. GTP + H2O <=> GDP + Orthophosphate (R00335, EC 3.6.1.5). Catalysed by Golgi apyrase: BCIN_12g02700.
- Guanosine 3'-diphosphate 5'-triphosphate <=> Guanosine 3',5'-bis(diphosphate). Guanosine 3'-diphosphate 5'-triphosphate + H2O <=> Guanosine 3',5'-bis(diphosphate) + Orthophosphate (R03409, EC 3.6.1.11). Catalysed by exopolyphosphatase: Bcppx1 (BCIN_12g05150).
- GTP => 3',5'-Cyclic GMP. GTP <=> 3',5'-Cyclic GMP + Diphosphate (R00434, EC 4.6.1.1). Catalysed by adenylate cyclase: bac.
- 3',5'-Cyclic GMP => GMP. 3',5'-Cyclic GMP + H2O <=> GMP (R01234, EC 3.1.4.17). Catalysed by 3',5'-cyclic-nucleotide phosphodiesterase: Bcpde2.
- GTP => P1,P4-Bis(5'-guanosyl) tetraphosphate. P1,P4-Bis(5'-guanosyl) tetraphosphate + H2O <=> GTP + GMP (R01232, EC 3.6.1.17). Catalysed by bis(5'-nucleosidyl)-tetraphosphatase: BCIN_13g02790.
- P1,P3-Bis(5'-adenosyl) triphosphate => ADP. P1,P3-Bis(5'-adenosyl) triphosphate + H2O <=> ADP + AMP (R00187, EC 3.6.1.29). Catalysed by bis(5'-adenosyl)-triphosphatase: Bchnt2 (BCIN_07g03480).
- ITP => IDP. ITP + H2O <=> IDP + Orthophosphate (R00719, EC 3.6.1.5). Catalysed by Golgi apyrase: BCIN_12g02700.
- IDP <=> ITP. ATP + IDP <=> ADP + ITP (R00722, EC 2.7.4.6). Catalysed by nucleoside-diphosphate kinase: Bcynk1.
- ITP => IMP. ITP + H2O <=> IMP + Diphosphate (R00720, EC 3.6.1.66). Catalysed by XTP/dITP diphosphohydrolase: Bcham1.
- IDP => IMP. IDP + H2O <=> IMP + Orthophosphate (R00961, EC 3.6.1.5). Catalysed by Golgi apyrase: BCIN_12g02700.
- ADP-ribose => D-Ribose 5-phosphate. ADP-ribose + H2O <=> AMP + D-Ribose 5-phosphate (R01054, EC 3.6.1.13, 3.6.1.-). Catalysed by ADP-ribose diphosphatase: Bcysa1 (BCIN_08g01910).
- ADP-ribose => alpha-D-Ribose 1-phosphate. ADP-ribose + H2O <=> alpha-D-Ribose 1-phosphate + AMP (R01885, EC 3.6.1.21). Catalysed by ADP-sugar diphosphatase: BCIN_08g01920.
- alpha-D-Ribose 1-phosphate <=> D-Ribose 5-phosphate (R01057, EC 5.4.2.2). Catalysed by phosphoglucomutase: BCIN_11g02490.
- P1,P4-Bis(5'-xanthosyl) tetraphosphate => XTP. P1,P4-Bis(5'-xanthosyl) tetraphosphate + H2O <=> XTP + Xanthosine 5'-phosphate (R02805, EC 3.6.1.17). Catalysed by bis(5'-nucleosidyl)-tetraphosphatase: BCIN_13g02790.
- XTP => Xanthosine 5'-phosphate. XTP + H2O <=> Xanthosine 5'-phosphate + Diphosphate (R02720, EC 3.6.1.66). Catalysed by XTP/dITP diphosphohydrolase: Bcham1.
- dIDP <=> dITP. ATP + dIDP <=> ADP + dITP (R03530, EC 2.7.4.6). Catalysed by nucleoside-diphosphate kinase: Bcynk1.
- dITP => 2'-Deoxyinosine 5'-phosphate. dITP + H2O <=> 2'-Deoxyinosine 5'-phosphate + Diphosphate (R03531, EC 3.6.1.66). Catalysed by XTP/dITP diphosphohydrolase: Bcham1.
- Sulfate => Adenylyl sulfate. ATP + Sulfate <=> Diphosphate + Adenylyl sulfate (R00529, EC 2.7.7.4). Catalysed by sulfate adenylyltransferase: Bcmet3 (BCIN_01g04340).
- Adenylyl sulfate => 3'-Phosphoadenylyl sulfate. ATP + Adenylyl sulfate <=> ADP + 3'-Phosphoadenylyl sulfate (R00509, EC 2.7.1.25). Catalysed by adenylylsulfate kinase: BCIN_11g00160.
- Adenylyl sulfate => P1,P4-Bis(5'-adenosyl)tetraphosphate. Adenylyl sulfate + ATP <=> Sulfate + P1,P4-Bis(5'-adenosyl)tetraphosphate (R01618, EC 2.7.7.53). Catalysed by sulfate adenylyltransferase (ADP) / ATP adenylyltransferase: BCIN_10g01090.

Modules complete in this genome
- De novo purine biosynthesis, PRPP + glutamine => IMP (M00048)
- Adenine ribonucleotide biosynthesis, IMP => ADP,ATP (M00049)
- Guanine ribonucleotide biosynthesis, IMP => GDP,GTP (M00050)
- Deoxyribonucleotide biosynthesis, ADP/GDP/CDP/UDP => dATP/dGTP/dCTP/dUTP (M00053)
- PRPP biosynthesis, ribose-5P => PRPP (M00005)
